One subsystem of EMBL GEMs Hydrogenophaga taeniospiralis NBRC 102512, a genome-scale metabolic model of Hydrogenophaga taeniospiralis NBRC 102512: 3 reactions and 2 genes.
The model file names no subsystems; reactions are grouped by the subsystem or pathway that their identifiers have in BiGG, VMH, KEGG or MetaCyc, so a group may be only a fragment of its pathway.

reaction | equation | compartment | EC | gene rule | PMID
HPA permease | H+ [periplasm] + 3 Hydroxyphenylacetic acid [periplasm] -> H+ [cytosol] + 3 Hydroxyphenylacetic acid [cytosol] | several | - | WP_068171249.1 | -
HPA monooxygenase | H+ + NADH + O2 + 3 Hydroxyphenylacetic acid -> H2O + NAD+ + 3-4-Dihydroxyphenylacetate | cytosol | 1.14.14.9 | - | -
Phenylacetic acid transport via outer membrane porin | Phenylacetic acid [extracellular space] <-> Phenylacetic acid [periplasm] | several | - | WP_068166520.1 | -

Subsystem: Aromatic Acid Breakdown